One subsystem of 16bestgem Desmarestia herbacea MALE, a genome-scale metabolic model of Desmarestia herbacea: 4 reactions and 20 genes.

1. Adenosine 5'-monophosphate phosphohydrolase
   AMP + H2O -> adenosine + phosphate  (cytosol)
   Genes: (D_herbacea_M_contig18_4167_1) or (D_herbacea_M_contig13_1936_1) or (D_herbacea_M_contig84_15288_1) or (D_herbacea_M_contig52_12254_1) or (D_herbacea_M_contig59_13131_1) or (D_herbacea_M_contig522_12277_1) or (D_herbacea_M_contig180_4263_1) or (D_herbacea_M_contig153_3078_1) or (D_herbacea_M_contig223_5999_1) or (D_herbacea_M_contig22_5831_1 and D_herbacea_M_contig282_7694_1)

2. adenosine deaminase
   adenosine + H2O + H+ -> inosine + ammonium  (cytosol)
   Genes: (D_herbacea_M_contig66_13860_1) or (D_herbacea_M_contig20_5185_1) or (D_herbacea_M_contig31_8381_1) or (D_herbacea_M_contig31_8381_1 and D_herbacea_M_contig92_15842_1) or (D_herbacea_M_contig92_15842_1) or (D_herbacea_M_contig61_13462_1) or (D_herbacea_M_contig5_11770_1) or (D_herbacea_M_contig200_5227_1)

3. Xanthine:NAD+ oxidoreductase
   hypoxanthine + NAD+ + H2O -> xanthine + NADH + H+  (cytosol)
   Genes: (D_herbacea_M_contig121_1568_1) or (D_herbacea_M_contig149_2794_1)

4. xanthine:NAD+ oxidoreductase
   xanthine + NAD+ + H2O <-> urate + NADH + H+  (cytosol)
   Genes: (D_herbacea_M_contig121_1568_1) or (D_herbacea_M_contig149_2794_1)

Genes: D_herbacea_M_contig66_13860_1, D_herbacea_M_contig20_5185_1, D_herbacea_M_contig31_8381_1, D_herbacea_M_contig92_15842_1, D_herbacea_M_contig61_13462_1, D_herbacea_M_contig5_11770_1, D_herbacea_M_contig200_5227_1, D_herbacea_M_contig18_4167_1, D_herbacea_M_contig13_1936_1, D_herbacea_M_contig84_15288_1, D_herbacea_M_contig52_12254_1, D_herbacea_M_contig59_13131_1, D_herbacea_M_contig522_12277_1, D_herbacea_M_contig180_4263_1, D_herbacea_M_contig153_3078_1, D_herbacea_M_contig223_5999_1, D_herbacea_M_contig22_5831_1, D_herbacea_M_contig282_7694_1, D_herbacea_M_contig121_1568_1, D_herbacea_M_contig149_2794_1

Subsystem: adenosine nucleotides degradation II